Siroheme biosynthesis in Elizabethkingia occulta

Class: Porphyrin-containing compound metabolism. Proteins placed by automatic annotation (unreviewed entries).

Sub-pathway: sirohydrochlorin from precorrin-2
Step 1 of 1: precorrin-2 dehydrogenase (EC 1.3.1.76). Genes: BAZ10_11015 (A0A1T3MAX1)
  precorrin-2 + NAD(+) = sirohydrochlorin + NADH + 2 H(+) [RHEA:15613]
